A KEGG organism pathway
Organism: Rattus norvegicus (rat) (Eukaryotes > Animals > Mammals > Rodents)
Genes are placed on KEGG's reference pathway by orthology. The organism may not use every step.

Interactions and regulation (reference wiring, genes placed by orthology)
* Calcium cation activates Trpc1.
* Serotonin activates Htr2c/Htr2b/Htr2a.
* Htr2c/Htr2b/Htr2a activates Gnaq.
* Gnaq activates Plcb1 group (Plcb1, Plcb4, Plcb3, Plcb2).
* Plcb1 group activates D-myo-Inositol 1,4,5-trisphosphate.
* D-myo-Inositol 1,4,5-trisphosphate activates Itpr1/Itpr2/Itpr3.
* Serotonin activates Htr3b/Htr3a, Htr4/Htr6/Htr7, Htr1a group (Htr1a, Htr1b, Htr1d, Htr1f) and Htr5a/Htr5b.
* Htr2c/Htr2b/Htr2a activates Cacna1c group (Cacna1c, Cacna1d, Cacna1f, Cacna1s).
* Gnaq activates Pla2g4a group (Pla2g4a, Pla2g4e, Pla2g4b, Pla2g4c, Pla2g4d, Pla2g4f).
* Htr5a/Htr5b activates Gnai3 group (Gnai3, Gnai1, Gnai2, Gnao1, Gnb1, Gnb2, Gnb3, Gnb4, Gnb5, Gng2, Gng3, Gng4, Gng5, Gng7, Gng8, Gng10, Gng11, Gng12, Gng14, Gng13, Gngt1, Gngt2).
* Gnai3 group activates Plcb1 group and Kcnj3 group (Kcnj3, Kcnj6, Kcnj9, Kcnj5).
* Gnai3 group inhibits Cacna1a/Cacna1b and Adcy5.
* Htr1a group activates Gnai3 group.
* Htr4/Htr6/Htr7 activates Gnas.
* Gnas activates Adcy5.
* Diacylglycerol activates Prkca/Prkcb/Prkcg.
* Calcium cation activates Prkca/Prkcb/Prkcg.
* Ptgs1/Ptgs2 indirectly inhibits Adcy5.
* Prkca/Prkcb/Prkcg inhibits Casp3.
* Calcium cation indirectly activates Hras group (Hras, Hrasl1, Kras, Nras) and Dusp1.
* Dusp1 inhibits Mapk1/Mapk3 by dephosphorylation.
* Mapk1/Mapk3 activates Prkca/Prkcb/Prkcg.
* Hras group activates Araf/Braf/Raf1.
* Araf/Braf/Raf1 activates Map2k1.
* Map2k1 activates Mapk1/Mapk3 by phosphorylation.
* Rapgef3 activates 3',5'-Cyclic AMP.
* 3',5'-Cyclic AMP activates Prkaca/Prkacb.

Genes
* Cyp2c55 (100361492): cytochrome P450 2C55 precursor [K07413; EC 1.14.14.1]
* Cyp2c7l1 (100361547): cytochrome P450 2C7-like [K07413; EC 1.14.14.1]
* 100911718: cytochrome P450 2C6 isoform X1 [K07413; EC 1.14.14.1]
* Cyp2c66 (100912265): cytochrome P450 2C42-like isoform X1 [K07413; EC 1.14.14.1]
* 100912642: cytochrome P450 2J3-like isoform X1 [K07418; EC 1.14.14.1, 1.14.14.73, 1.14.14.74, 1.14.14.75]
* Gng3 (114117): guanine nucleotide-binding protein G(I)/G(S)/G(O) subunit gamma-3 [K04540]
* Gng4 (114118): guanine nucleotide-binding protein G(I)/G(S)/G(O) subunit gamma-4 [K04541]
* Gng10 (114119): guanine nucleotide-binding protein G(I)/G(S)/G(O) subunit gamma-10 [K04545]
* Gng12 (114120): guanine nucleotide-binding protein G(I)/G(S)/G(O) subunit gamma-12 [K04347]
* Braf (114486): serine/threonine-protein kinase B-raf isoform X6 [K04365; EC 2.7.11.1]
* Cacna1f (114493): voltage-dependent L-type calcium channel subunit alpha-1F [K04853]
* Dusp1 (114856): dual specificity protein phosphatase 1 [K21278; EC 3.1.3.16, 3.1.3.48]
* Kcnj9 (116560): G protein-activated inward rectifier potassium channel 3 [K05002]
* Mapk1 (116590): mitogen-activated protein kinase 1 [K04371; EC 2.7.11.24]
* Cyp2c6v1l1 (120093077): cytochrome P450 2C6 isoform X1 [K07413; EC 1.14.14.1]
* 120098584: cytochrome P450 2C7-like isoform X1 [K07413; EC 1.14.14.1]
* 134483996: cytochrome P450 2C7-like isoform X1 [K07413; EC 1.14.14.1]
* 134485234: cytochrome P450 2C6-like isoform X1 [K07413; EC 1.14.14.1]
* Map2k1 (170851): dual specificity mitogen-activated protein kinase kinase 1 [K04368; EC 2.7.12.2]
* Cyp2c22 (171518): cytochrome P450 2C70 precursor [K07413; EC 1.14.14.1]
* Cyp2c13 (171521): cytochrome P450 2C13, male-specific precursor [K07413; EC 1.14.14.1]
* Cyp2d4 (171522): cytochrome P450 2D4 [K07414; EC 1.14.14.1]
* Cacna1c (24239): voltage-dependent L-type calcium channel subunit alpha-1C [K04850]
* Cyp2d3 (24303): cytochrome P450 2D3 [K07414; EC 1.14.14.1]
* Ddc (24311): aromatic-L-amino-acid decarboxylase isoform a [K01593; EC 4.1.1.28, 4.1.1.105]
* Gnb1 (24400): guanine nucleotide-binding protein G(I)/G(S)/G(T) subunit beta-1 [K04536]
* Htr1a (24473): 5-hydroxytryptamine receptor 1A [K04153]
* Kras (24525): GTPase KRas [K07827]
* Gng8 (245986): guanine nucleotide-binding protein G(I)/G(S)/G(O) subunit gamma-8 [K04544]
* Nras (24605): GTPase NRas [K07828]
* Pla2g4a (24653): cytosolic phospholipase A2 [K16342; EC 3.1.1.4]
* Plcb1 (24654): 1-phosphatidylinositol 4,5-bisphosphate phosphodiesterase beta-1 [K05858; EC 3.1.4.11]
* Cyp4x1 (246767): cytochrome P450 4X1 [K07428; EC 1.14.14.1]
* Prkca (24680): protein kinase C alpha type [K02677; EC 2.7.11.13]
* Prkcg (24681): protein kinase C gamma type [K19663; EC 2.7.11.13]
* Ptgs1 (24693): prostaglandin G/H synthase 1 precursor [K00509; EC 1.14.99.1]
* Raf1 (24703): RAF proto-oncogene serine/threonine-protein kinase [K04366; EC 2.7.11.1]
* Tph1 (24848): tryptophan 5-hydroxylase 1 [K00502; EC 1.14.16.4]
* Gnas (24896): SCG6 (secretogranin VI) isoform SCG6 precursor [K04632]
* Gabrb3 (24922): gamma-aminobutyric acid receptor subunit beta-3 precursor [K05181]
* Cyp2c12 (25011): cytochrome P450 2C12, female-specific precursor [K07413; EC 1.14.14.1]
* Prkcb (25023): protein kinase C beta type isoform 2 [K19662; EC 2.7.11.13]
* Plcb4 (25031): 1-phosphatidylinositol 4,5-bisphosphate phosphodiesterase beta-4 [K05858; EC 3.1.4.11]
* Cyp2d2 (25053): cytochrome P450 2D26 [K07414; EC 1.14.14.1]
* Htr1b (25075): 5-hydroxytryptamine receptor 1B [K04153]
* Htr2c (25187): 5-hydroxytryptamine receptor 2C [K04157]
* Itpr1 (25262): inositol 1,4,5-trisphosphate receptor type 1 isoform 3 [K04958]
* Alox5 (25290): polyunsaturated fatty acid 5-lipoxygenase [K00461; EC 1.13.11.34]
* Htr1d (25323): 5-hydroxytryptamine receptor 1D [K04153]
* Htr4 (25324): 5-hydroxytryptamine receptor 4 [K04160]
* Cacna1a (25398): voltage-dependent P/Q-type calcium channel subunit alpha-1A [K04344]
* Casp3 (25402): caspase-3 [K02187; EC 3.4.22.56]
* Gabrb1 (25450): gamma-aminobutyric acid receptor subunit beta-1 precursor [K05181]
* Gabrb2 (25451): gamma-aminobutyric acid receptor subunit beta-2 precursor [K05181]
* Slc18a2 (25549): synaptic vesicular amine transporter [K08155]
* Slc6a4 (25553): sodium-dependent serotonin transporter [K05037]
* Prkaca (25636): cAMP-dependent protein kinase catalytic subunit alpha [K04345; EC 2.7.11.11]
* Gnai3 (25643): guanine nucleotide-binding protein G(i) subunit alpha [K04630]
* Itpr3 (25679): inositol 1,4,5-trisphosphate receptor type 3 [K04960]
* Gnai1 (25686): guanine nucleotide-binding protein G(i) subunit alpha-1 [K04630]
* Htr5a (25689): 5-hydroxytryptamine receptor 5A [K04161]
* Slc18a1 (25693): chromaffin granule amine transporter [K08155]
* Kcnj6 (25743): G protein-activated inward rectifier potassium channel 2 isoform 1 [K05000]
* Maob (25750): amine oxidase [flavin-containing] B [K00274; EC 1.4.3.4]
* Cacna1b (257648): voltage-dependent N-type calcium channel subunit alpha-1B isoform 1 [K04849]
* Alox15b (266604): polyunsaturated fatty acid lipoxygenase ALOX15B [K08022; EC 1.13.11.33, 1.13.11.-]
* Cyp2d1 (266684): cytochrome P450 2D1 [K07414; EC 1.14.14.1]
* Cyp2d5 (286963): cytochrome P450 2D10 [K07414; EC 1.14.14.1]
* Alox12b (287425): arachidonate 12-lipoxygenase, 12R-type [K08021; EC 1.13.11.-]
* Alox12 (287454): polyunsaturated fatty acid lipoxygenase ALOX12 [K00458; EC 1.13.11.31]
* Maoa (29253): amine oxidase [flavin-containing] A [K00274; EC 1.4.3.4]
* Cyp2c11 (29277): cytochrome P450 2C11 precursor [K07413; EC 1.14.14.1]
* Cyp2c7 (29298): cytochrome P450 2C7 precursor [K07413; EC 1.14.14.1]
* Plcb3 (29322): 1-phosphatidylinositol 4,5-bisphosphate phosphodiesterase beta-3 [K05858; EC 3.1.4.11]
* Prkacb (293508): cAMP-dependent protein kinase catalytic subunit beta [K04345; EC 2.7.11.11]
* Hras (293621): GTPase HRas [K02833]
* Cyp2c6 (293989): cytochrome P450 2C6 precursor [K07413; EC 1.14.14.1]
* Gnb4 (294962): guanine nucleotide-binding protein subunit beta-4 [K04538]
* Ptgs2 (29527): prostaglandin G/H synthase 2 precursor [K11987; EC 1.14.99.1]
* Htr2b (29581): 5-hydroxytryptamine receptor 2B [K04157]
* Htr2a (29595): 5-hydroxytryptamine receptor 2A [K04157]
* Pla2g4e (296091): cytosolic phospholipase A2 epsilon isoform X1 [K16342; EC 3.1.1.4]
* Kcnj5 (29713): G protein-activated inward rectifier potassium channel 4 [K04999]
* Cacna1d (29716): voltage-dependent L-type calcium channel subunit alpha-1D [K04851]
* Alox12e (303252): polyunsaturated fatty acid (12S)/(13S)-lipoxygenase, epidermal-type [K00458; EC 1.13.11.31]
* Pla2g4b (311341): cytosolic phospholipase A2 beta [K16342; EC 3.1.1.4]
* Cyp2j10 (313373): cytochrome P450, family 2, subfamily j, polypeptide 10 [K07418; EC 1.14.14.1, 1.14.14.73, 1.14.14.74, 1.14.14.75]
* Cyp2j3 (313375): cytochrome P450 2J3 [K07418; EC 1.14.14.1, 1.14.14.73, 1.14.14.74, 1.14.14.75]
* Tph2 (317675): tryptophan 5-hydroxylase 2 [K00502; EC 1.14.16.4]
* Hrasl1 (367858): GTPase HRas [K02833]
* Cyp2c24 (499353): cytochrome P450, family 2, subfamily c, polypeptide 24 precursor [K07413; EC 1.14.14.1]
* Cyp2j16 (502969): cytochrome P450 2J2-like [K07418; EC 1.14.14.1, 1.14.14.73, 1.14.14.74, 1.14.14.75]
* Kcnj3 (50599): G protein-activated inward rectifier potassium channel 1 [K04997]
* Gnao1 (50664): guanine nucleotide-binding protein G(o) subunit alpha [K04534]
* Mapk3 (50689): mitogen-activated protein kinase 3 [K04371; EC 2.7.11.24]
* App (54226): amyloid-beta precursor protein precursor [K04520]
* Kcnn2 (54262): small conductance calcium-activated potassium channel protein 2 isoform 2 [K04943]
* Htr3b (58963): 5-hydroxytryptamine receptor 3B precursor [K04819]
* Gng7 (58979): guanine nucleotide-binding protein G(I)/G(S)/G(O) subunit gamma-7 [K04543]
* Rapgef3 (59326): rap guanine nucleotide exchange factor 3 [K08014]
* Htr1f (60448): 5-hydroxytryptamine receptor 1F [K04153]
* Gnb3 (60449): guanine nucleotide-binding protein G(I)/G(S)/G(T) subunit beta-3 [K07825]
* Gng11 (64199): guanine nucleotide-binding protein G(I)/G(S)/G(O) subunit gamma-11 [K04546]
* Htr6 (64354): 5-hydroxytryptamine receptor 6 [K04162]
* Araf (64363): serine/threonine-protein kinase A-Raf isoform 1 [K08845; EC 2.7.11.1]
* Adcy5 (64532): adenylate cyclase type 5 [K08045; EC 4.6.1.1]
* Htr7 (65032): 5-hydroxytryptamine receptor 7 [K04163]
* Kcnd2 (65180): potassium voltage-gated channel subfamily D member 2 [K04892]
* Cyp2j4 (65210): cytochrome P450, family 2, subfamily j, polypeptide 4 [K07418; EC 1.14.14.1, 1.14.14.73, 1.14.14.74, 1.14.14.75]
* Gngt1 (680149): guanine nucleotide-binding protein G(T) subunit gamma-T1 [K04548]
* Cacna1s (682930): voltage-dependent L-type calcium channel subunit alpha-1S [K04857]
* Gng13 (685451): guanine nucleotide-binding protein G(I)/G(S)/G(O) subunit gamma-13 [K04547]
* Gng14 (685513): putative guanine nucleotide-binding protein G(I)/G(S)/G(O) subunit gamma-14 [K04347]
* Gngt2 (690825): guanine nucleotide-binding protein G(I)/G(S)/G(O) subunit gamma-T2 [K04549]
* Pla2g4c (691810): phospholipase A2, group IVC [K16342; EC 3.1.1.4]
* Pla2g4d (691905): cytosolic phospholipase A2 delta [K16342; EC 3.1.1.4]
* Pla2g4f (691907): cytosolic phospholipase A2 zeta [K16342; EC 3.1.1.4]
* Gng5 (79218): guanine nucleotide-binding protein G(I)/G(S)/G(O) subunit gamma-5 [K04542]
* Htr3a (79246): 5-hydroxytryptamine receptor 3A precursor [K04819]
* Htr5b (79247): 5-hydroxytryptamine receptor 5B [K04161]
* Gng2 (80850): guanine nucleotide-binding protein G(I)/G(S)/G(O) subunit gamma-2 [K07826]
* Alox15 (81639): polyunsaturated fatty acid lipoxygenase ALOX15 [K00460; EC 1.13.11.33]
* Gnai2 (81664): guanine nucleotide-binding protein G(i) subunit alpha-2 [K04630]
* Gnaq (81666): guanine nucleotide-binding protein G(q) subunit alpha [K04634]
* Gnb2 (81667): guanine nucleotide-binding protein G(I)/G(S)/G(T) subunit beta-2 [K04537]
* Itpr2 (81678): inositol 1,4,5-trisphosphate receptor type 2 [K04959]
* Gnb5 (83579): guanine nucleotide-binding protein subunit beta-5 [K04539]
* Cyp2c23 (83790): cytochrome P450 2C23 [K07413; EC 1.14.14.1]
* Plcb2 (85240): 1-phosphatidylinositol 4,5-bisphosphate phosphodiesterase beta-2 [K05858; EC 3.1.4.11]
* Trpc1 (89821): short transient receptor potential channel 1 isoform 2 [K04964]

Compounds on the reference map, across all species
Calcium cation; L-Tryptophan; Diacylglycerol; Arachidonate; Potassium cation; Prostaglandin H2; 3',5'-Cyclic AMP; Prostaglandin E2; Prostaglandin F2alpha; 5-Hydroxy-L-tryptophan; Prostaglandin D2; Serotonin; Leukotriene A4; D-myo-Inositol 1,4,5-trisphosphate; Sodium cation; Leukotriene B4; Leukotriene C4; Thromboxane A2; 8(R)-HPETE; 5(S)-HPETE; 5-Hydroxyindoleacetate; Prostaglandin A2; Prostaglandin B2; Prostaglandin C2; Prostaglandin G2; Prostaglandin J2; Thromboxane B2; 11-Dehydro-thromboxane B2; 12(S)-HPETE; 15(S)-HPETE; 5,6-EET; 8,9-EET; 11,12-EET; 14,15-EET; 5,6-DHET; 8,9-DHET; 11,12-DHET; 14,15-DHET; 12(R)-HPETE; 11(R)-HPETE; 9(S)-HPETE; 8(S)-HPETE

This pathway is Serotonergic synapse - Rattus norvegicus (rat).
KEGG pathway rno04726
Class: Organismal Systems > Nervous system

Serotonin (5-Hydroxytryptamine, 5-HT) is a monoamine neurotransmitter that plays important roles in physiological functions such as learning and memory, emotion, sleep, pain, motor function and endocrine secretion, as well as in pathological states including abnormal mood and cognition. Once released from presynaptic axonal terminals, 5-HT binds to receptors, which have been divided into 7 subfamilies on the basis of conserved structures and signaling mechanisms. These families include the ionotropic 5-HT3 receptors and G-protein-coupled 5-HT receptors, the 5-HT1 (Gi /Go -coupled), 5-HT2(Gq-coupled), 5-HT4/6/7 (Gs-coupled) and 5-HT5 receptors. Presynaptically localized 5-HT1B receptors are thought to be the autoreceptors that suppress excess 5-HT release. 5-HT's actions are terminated by transporter- mediated reuptake into neurons, leading to catabolism by monoamine oxidase.

Related pathways
* Tryptophan metabolism; Arachidonic acid metabolism; Calcium signaling pathway; Synaptic vesicle cycle; Bile secretion

References
* Millan MJ et al. Signaling at G-protein-coupled serotonin receptors: recent advances and future research directions. Trends Pharmacol Sci 29:454-64 (2008) doi:10.1016/j.tips.2008.06.007
* Bockaert J et al. Neuronal 5-HT metabotropic receptors: fine-tuning of their structure, signaling, and roles in synaptic modulation. Cell Tissue Res 326:553-72 (2006) doi:10.1007/s00441-006-0286-1
* Raymond JR et al. Multiplicity of mechanisms of serotonin receptor signal transduction. Pharmacol Ther 92:179-212 (2001) doi:10.1016/S0163-7258(01)00169-3
* Noda M et al. Multiple signal transduction pathways mediated by 5-HT receptors. Mol Neurobiol 29:31-9 (2004) doi:10.1385/MN:29:1:31
* Daubert EA and Condron BG. Serotonin: a regulator of neuronal morphology and circuitry. Trends Neurosci 33:424-34 (2010) doi:10.1016/j.tins.2010.05.005
* Chameau P and van Hooft JA. Serotonin 5-HT(3) receptors in the central nervous system. Cell Tissue Res 326:573-81 (2006) doi:10.1007/s00441-006-0255-8
* Tournois C et al. Cross-talk between 5-hydroxytryptamine receptors in a serotonergic cell line. Involvement of arachidonic acid metabolism. J Biol Chem 273:17498-503 (1998) PMID:9651340
* Iliff JJ et al. Epoxyeicosanoid signaling in CNS function and disease. Prostaglandins Other Lipid Mediat 91:68-84 (2010) doi:10.1016/j.prostaglandins.2009.06.004
* Adayev T et al. The G protein-coupled 5-HT1A receptor causes suppression of caspase-3 through MAPK and protein kinase Calpha. Biochim Biophys Acta 1640:85-96 (2003) doi:10.1016/S0167-4889(03)00023-5
* Albert PR and Tiberi M. Receptor signaling and structure: insights from serotonin-1 receptors. Trends Endocrinol Metab 12:453-60 (2001) doi:10.1016/S1043-2760(01)00498-2
* Durham PL and Russo AF. Serotonergic repression of mitogen-activated protein kinase control of the calcitonin gene-related peptide enhancer. Mol Endocrinol 12:1002-9 (1998) PMID:9658404
* Robert S et al. Regulation of the amyloid precursor protein ectodomain shedding by the 5-HT4 receptor and Epac. FEBS Lett 579:1136-42 (2005) doi:10.1016/j.febslet.2005.01.010
* Lezoualc'h F and Robert SJ. The serotonin 5-HT4 receptor and the amyloid precursor protein processing. Exp Gerontol 38:159-66 (2003) doi:10.1016/S0531-5565(02)00157-2
* Durham PL and Russo AF. Differential regulation of mitogen-activated protein kinase-responsive genes by the duration of a calcium signal. Mol Endocrinol 14:1570-82 (2000) doi:10.1210/mend.14.10.0529
* Hagberg GB et al. Stimulation of 5-HT2A receptors on astrocytes in primary culture opens voltage-independent Ca2+ channels. Neurochem Int 32:153-62 (1998) PMID:9542727
* Nestler EJ et al. Molecular neuropharmacology: A foundation for clinical neuroscience The McGraw-Hill Companies, Inc. (2001)
